A KEGG organism pathway
Organism: Acidobacterium capsulatum (Prokaryotes > Bacteria > Acidobacteriota > Acidobacterium)
Genes are placed on KEGG's reference pathway by orthology. The organism may not use every step.

Interactions and regulation (reference wiring, genes placed by orthology)
- Key: -> activation, -| inhibition, => induced expression, =| repressed expression, --- binding, -+- dissociation, ..> indirect effect, -/- lost interaction, ... state change.
- Orthophosphate is linked to ACP_0934 [phoR] (relation type not given)
- copR => ACP_1204 [cusC]/ACP_3494 [cusC]; cusB1/cusB2; cusA1/cusA2
- Potassium cation -> ACP_0080 [kdpD]
- ACP_0080 [kdpD] -> ACP_0426 [kdpE]/ACP_1249 [kdpE] (phosphorylation)
- ACP_0426 [kdpE]/ACP_1249 [kdpE] => kdpA; kdpB; kdpC
- ACP_1073 [desK] -> ACP_1072 [desR] (phosphorylation)
- glnD -> ACP_0920 [glnB]
- Nitrogen is linked to ACP_1692 [ntrY] (relation type not given)
- ACP_1692 [ntrY] -> ACP_1693 [ntrX] (phosphorylation)
- rpoN => ACP_3114 [pilA]
- the complex of cheA + ACP_0961 [mcp] + cheW -> cheY/ACP_0965 [cheY]; cheB (phosphorylation)
- cheB -| ACP_0961 [mcp] (demethylation)
- cheR -> ACP_0961 [mcp] (methylation)
- ACP_0760 [lytS] -> ACP_2049 [lytT] (phosphorylation)
- ACP_2198 [regB] -> ACP_2197 [regA] (phosphorylation)
- ACP_2197 [regA] => ACP_2442 [CYTB]; ACP_0885 [ccoN]; ACP_0888 [ccoO]; ACP_0468 [cydA]; cydB
- flgM -| fliA

Genes
- ACP_0934: Sensory transduction histidine kinase [K07636; EC 2.7.13.3]
- pstS1 (ACP_2552): phosphate ABC transporter, periplasmic phosphate-binding protein PstS [K02040]
- pstS2 (ACP_2958): phosphate ABC transporter, phosphate-binding protein PstS [K02040]
- ACP_0271: protease, Do family [K04771; EC 3.4.21.107]
- ACP_2384: nonpeptidase homolog, S1C (protease Do) family [K04771; EC 3.4.21.107]
- ACP_3340: efflux transporter, RND family, MFP subunit [K07799]
- ACP_3341: AcrB/AcrD/AcrF family protein [K07788]
- mdtC (ACP_3342): multidrug resistance protein MdtC [K07789]
- copR (ACP_2862): transcriptional activator protein copR [K07665]
- ACP_1204: outer membrane efflux protein [K07796]
- ACP_3494: efflux transporter, outer membrane factor (OMF) family [K07796]
- cusB1 (ACP_1203): heavy metal efflux RND transporter, MFP subunit CusB [K07798]
- cusB2 (ACP_3495): heavy metal efflux RND transporter, MFP subunit CusB [K07798]
- cusA1 (ACP_1202): heavy metal efflux RND transporter CusA [K07787]
- cusA2 (ACP_3496): heavy metal efflux RND transporter CusA [K07787]
- hag (ACP_0110): flagellin [K02406]
- fliA (ACP_0251): flagellar operon sigma factor FliA [K02405]
- motA (ACP_0108): chemotaxis MotA protein [K02556]
- ACP_2713: putative chemotaxis MotA protein [K02556]
- ACP_0080: osmosensitive K+ channel His kinase sensor domain/universal stress family protein [K07646; EC 2.7.13.3]
- ACP_0426: two-component osmotic transcriptional regulator kdpE, winged helix family [K07667]
- ACP_1249: KdpE [K07667]
- kdpA (ACP_0429): K+-transporting ATPase, A subunit [K01546]
- kdpB (ACP_0430): K+-transporting ATPase, B subunit [K01547; EC 7.2.2.6]
- kdpC (ACP_0431): K+-transporting ATPase, C subunit [K01548]
- ACP_1239: cytochrome oxidase assembly protein [K02259; EC 1.17.99.9]
- dnaA (ACP_2123): chromosomal replication initiator protein DnaA [K02313]
- ACP_2736: malate dehydrogenase (oxaloacetate-decarboxylating) [K00027; EC 1.1.1.38]
- ACP_0760: Regulator of cell autolysis [K07704; EC 2.7.13.3]
- ACP_2049: Response regulators of cell autolysis [K07705]
- ACP_1073: histidine kinase domain protein [K07778; EC 2.7.13.3]
- ACP_1072: DNA-binding response regulator [K07693]
- ACP_1103: hypothetical protein [K02651]
- ACP_1105: putative flp pilus assembly protein CpaB [K02279]
- ACP_1106: type II/III secretion system protein [K02280]
- ACP_1107: type II secretion system protein [K02282]
- ACP_1108: type II/IV secretion system protein [K02283; EC 7.4.2.8]
- ACP_1191: transporter, type IV (conjugal DNA-protein transfer or VirB) secretory pathway (IVSP) family [K02283; EC 7.4.2.8]
- ACP_3176: type II/IV secretion system protein [K02283; EC 7.4.2.8]
- ACP_3253: type II/IV secretion system family protein [K02283; EC 7.4.2.8]
- ACP_1109: bacterial type II secretion system protein F domain protein [K12510]
- ACP_1110: type II secretion system protein [K12511]
- glnD (ACP_0921): protein-P-II uridylyltransferase, putative [K00990; EC 2.7.7.59]
- ACP_0920: Nitrogen regulatory protein P-II [K04751]
- ACP_0595: glutamate--ammonia ligase [K01915; EC 6.3.1.2]
- ACP_1250: glutamate--ammonia ligase [K01915; EC 6.3.1.2]
- ACP_1692: nitrogen regulation protein NtrY, putative [K13598; EC 2.7.13.3]
- ACP_1693: sigma-54 dependent DNA-binding response regulator [K13599]
- ACP_2309: acetyl-CoA acetyltransferase family protein [K00626; EC 2.3.1.9]
- rpoN (ACP_0621): RNA polymerase sigma-54 factor [K03092]
- ACP_3114: hypothetical protein [K02650]
- ACP_0081: sensory box histidine kinase, putative [K11383; EC 2.7.13.3]
- ACP_3052: nickel-dependent hydrogenase, small subunit [K06282; EC 1.12.99.6]
- ACP_3053: nickel-dependent hydrogenase, large subunit [K06281; EC 1.12.99.6]
- ACP_3054: nickel-iron hydrogenase, b-type cytochrome subunit [K03620]
- cheR (ACP_0963): chemotaxis protein methyltransferase CheR [K00575; EC 2.1.1.80]
- ACP_0961: methyl-accepting chemotaxis protein [K03406]
- cheW (ACP_0960): chemotaxis protein CheW [K03408]
- cheA (ACP_0962): chemotaxis protein CheA [K03407; EC 2.7.13.3]
- ACP_0965: response regulator [K03413]
- cheY (ACP_0970): chemotaxis protein CheY [K03413]
- cheB (ACP_0968): protein-glutamate methylesterase [K03412; EC 3.1.1.61, 3.5.1.44]
- bphP (ACP_0891): bacteriophytochrome histidine kinase [K11354; EC 2.7.13.3]
- ACP_0474: transcriptional regulator, Crp/Fnr family [K10914]
- ACP_3210: cyclic nucleotide-binding domain protein [K10914]
- ACP_2198: histidine kinase [K15011; EC 2.7.13.3]
- ACP_2197: two-component system, regulatory protein [K15012]
- ACP_2442: putative ubiquinol-cytochrome c reductase, cytochrome b subunit [K00412]
- ACP_0885: putative membrane protein [K00404; EC 7.1.1.9]
- ACP_0888: cytochrome C family protein [K00405]
- ACP_0468: cytochrome d ubiquinol oxidase, subunit I [K00425; EC 7.1.1.7]
- cydB (ACP_0467): cytochrome d ubiquinol oxidase, subunit II [K00426; EC 7.1.1.7]
- ACP_0014: outer membrane efflux protein [K12340]
- ACP_0687: Outer membrane efflux protein family [K12340]
- ACP_1131: outer membrane efflux protein [K12340]
- ACP_1306: Outer membrane efflux protein family [K12340]
- ACP_1406: outer membrane efflux protein [K12340]
- ACP_1416: outer membrane efflux protein [K12340]
- ACP_2505: outer membrane efflux protein [K12340]
- ACP_3451: Outer membrane efflux protein family [K12340]
- ACP_0754: exopolysaccharide biosynthesis/export protein [K01991]
- ACP_0825: polysaccharide biosynthesis/export protein [K01991]
- ACP_3379: polysaccharide biosynthesis/export protein [K01991]
- ACP_2692: putative pectinesterase [K01051; EC 3.1.1.11]
- ACP_1014: glycosyl hydrolase, family 9 [K01179; EC 3.2.1.4]
- ACP_2738: hypothetical protein [K01179; EC 3.2.1.4]
- flgM (ACP_0259): negative regulator of flagellin synthesis FlgM [K02398]

The pathway described above: Two-component system - Acidobacterium capsulatum
KEGG pathway aca02020
Class: Environmental Information Processing > Signal transduction

Two-component signal transduction systems enable bacteria to sense, respond, and adapt to changes in their environment or in their intracellular state. Each two-component system consists of a sensor protein-histidine kinase (HK) and a response regulator (RR). In the prototypical two-component pathway, the sensor HK phosphorylates its own conserved His residue in response to a signal(s) in the environment. Subsequently, the phosphoryl group of HK is transferred onto a specific Asp residue on the RR. The activated RR can then effect changes in cellular physiology, often by regulating gene expression. Two-component pathways thus often enable cells to sense and respond to stimuli by inducing changes in transcription.
